Organism: Carpinus fangiana
Source: MapMan bin assignment (PLAZA 5.0)

Genes assigned to this bin (1):
- Cfa000168

MapMan bin: Lipid metabolism > fatty acid biosynthesis > acetyl-CoA generation > malonyl-CoA decarboxylase
Identifier: 5.1.2.4
Parent bin: Lipid metabolism > fatty acid biosynthesis > acetyl-CoA generation
